Glutathione metabolism in Streptomyces variegatus

Class: Sulfur metabolism. Proteins placed by automatic annotation (unreviewed entries).

Member: glutathione gamma-glutamate hydrolase (EC 3.4.19.13); gamma-glutamyltransferase (EC 2.3.2.2). Genes: UK15_15685 (A0A0M2GLG5)
  an S-substituted glutathione + H2O = an S-substituted L-cysteinylglycine + L-glutamate [RHEA:59468]
  an N-terminal (5-L-glutamyl)-[peptide] + an alpha-amino acid = 5-L-glutamyl amino acid + an N-terminal L-alpha-aminoacyl-[peptide] [RHEA:23904]
  glutathione + H2O = L-cysteinylglycine + L-glutamate [RHEA:28807]
